Phosphatidylethanolamine biosynthesis in Microbotryum silenes-dioicae

Class: Phospholipid metabolism. Proteins placed by automatic annotation (unreviewed entries).

Sub-pathway: phosphatidylethanolamine from CDP-diacylglycerol
Step 2 of 2: phosphatidylserine decarboxylase (EC 4.1.1.65). Genes: BQ5605_C038g11707 (BQ5605_C038G11707, A0A2X0PA12)
  a 1,2-diacyl-sn-glycero-3-phospho-L-serine + H(+) = a 1,2-diacyl-sn-glycero-3-phosphoethanolamine + CO2 [RHEA:20828]

Not placed at a step:
Other members. Genes: BQ5605_C028g10558 (BQ5605_C028G10558, A0A2X0PIY7)
